# Srek1
Organism: Mus musculus (translated from human by orthology)
Evidence: text mining, prediction, high-throughput screens or automatic expansion of pathway diagrams; not curated as such by hand
Identifier: Q8BZX4
Protein name: Splicing regulatory glutamine/lysine-rich protein 1

Text-mined or predicted regulation:
E2f4 (Transcription factor E2F4) regulates transcription of Srek1 [HTRIdb, PAZAR, DoRothEA confidence D; PMID 17531812]
Transcription factors without a cited paper, each regulates transcription of Srek1: Cebpa, Ctcf, Ets1, Foxa1, Gata3, Mitf, Prdm14, Tfap2c [PAZAR, DoRothEA confidence D]; E2f1 [ENCODE-proximal, PAZAR, DoRothEA confidence D]; E2f7, Elk1 [ReMap, DoRothEA confidence D]; Elk4, Yy1 [ENCODE-proximal]; Rfx1 [HOCOMOCO, ReMap, DoRothEA confidence C]
Phosphorylation at Ser389 by Akt1 [PhosphoNetworks]
Phosphorylation at Ser393 by Akt1 [PhosphoNetworks]